UMP biosynthesis via de novo pathway in Crotalus adamanteus

Class: Pyrimidine metabolism. Proteins placed by automatic annotation (unreviewed entries).

Sub-pathway: UMP from orotate
Step 2 of 2: orotidine-5'-phosphate decarboxylase (EC 4.1.1.23); orotate phosphoribosyltransferase (EC 2.4.2.10). Genes: A0A0F7Z218
  orotidine 5'-phosphate + H(+) = UMP + CO2 [RHEA:11596]
  orotidine 5'-phosphate + diphosphate = orotate + 5-phospho-alpha-D-ribose 1-diphosphate [RHEA:10380]
